Organism: Fusarium oligoseptatum. Proteins placed by automatic annotation (unreviewed entries).

Other members. Genes: CEP52_012837 (A0A428SWD6), CEP52_012484 (A0A428SY37), CEP52_009802 (A0A428TBB5), CEP52_007295 (A0A428TNI7)

Pathway: oxidative phosphorylation (energy metabolism) in Fusarium oligoseptatum.
